Triacylglycerol biosynthesis in Aspergillus avenaceus

Class: Glycerolipid metabolism. Proteins placed by automatic annotation (unreviewed entries).

Member: diacylglycerol O-acyltransferase (EC 2.3.1.20). Genes: BDV25DRAFT_159898 (A0A5N6TMW7)
  an acyl-CoA + a 1,2-diacyl-sn-glycerol = a triacyl-sn-glycerol + CoA [RHEA:10868]
